Organism: Fraxinus excelsior (European ash)

Inferred computationally, by protein orthology, from the curated rice pathway; names of forms and residue numbers follow that pathway's proteins.

Steps, following the curated links (steps without a link are placed after those that make their inputs):

1. cystathionine beta-lyase
Reaction: H2O + CYSTA → L-homocysteine + NH3 + PYR
Location: plastid stroma
Enzyme or catalyst: aminotransferase (LOC_OS11G35040.1) [cytosol]
Where:
  CYSTA = cystathionine
  PYR = pyruvate
  aminotransferase (LOC_OS11G35040.1) = any of Homologues of aminotransferase / tyrosine transaminase, Homologues of cystathionine gamma-synthase (LOC_OS06G07860.1)
  Homologues of aminotransferase / tyrosine transaminase = any of FRAEX38873_v2_000193820, FRAEX38873_v2_000375500, FRAEX38873_v2_000166150, FRAEX38873_v2_000298960
  Homologues of cystathionine gamma-synthase (LOC_OS06G07860.1) = any of FRAEX38873_v2_000154110, FRAEX38873_v2_000399300
Leads to: step 2, step 3

2. 5-methyltetrahydropteroyltriglutamate--homocysteine S-methyltransferase
Reaction: LHCYS + 5-methyltetrahydropteroyltri-L-glutamate → L-Met + tetrahydropteroyltri-L-glutamate
Location: cytosol
Enzyme or catalyst: Homologues of 5-methyltetrahydropteroyltriglutamate--homocysteine methyltransferase (LOC_OS12G42876.1), 5-methyltetrahydropteroyltriglutamate-homocysteine S-methyltransferase activity (EC 2.1.1.14)
Where:
  LHCYS = L-homocysteine
  5-methyltetrahydropteroyltri-L-glutamate = 5-methyltetrahydropteroyltri-L-glutamic acid
  L-Met = L-methionine zwitterion
  tetrahydropteroyltri-L-glutamate = tetrahydropteroyltri-L-glutamic acid
  Homologues of 5-methyltetrahydropteroyltriglutamate--homocysteine methyltransferase (LOC_OS12G42876.1) = any of FRAEX38873_v2_000116940, FRAEX38873_v2_000116950, FRAEX38873_v2_000006550, FRAEX38873_v2_000038590, FRAEX38873_v2_000249340, FRAEX38873_v2_000016480, FRAEX38873_v2_000320870
Follows, from another pathway: Adenosylhomocysteinase
Leads on, in another pathway, to: Methionine adenosyltransferase

3. S-methyl-L-methionine+L-homocysteine->L-methionine
Reaction: LHCYS + SMM → L-Met
Location: cytosol
Enzyme or catalyst: homocysteine S-methyltransferase, S-adenosylmethionine-homocysteine S-methyltransferase activity (EC 2.1.1.10)
Where:
  SMM = S-methyl-L-methionine zwitterion
  homocysteine S-methyltransferase = any of Homologues of homocysteine S-methyltransferase protein (LOC_OS03G12110.1), Homologues of homocysteine S-methyltransferase protein (LOC_OS12G41390.1)
  Homologues of homocysteine S-methyltransferase protein (LOC_OS03G12110.1) = any of FRAEX38873_v2_000080150, FRAEX38873_v2_000164920
  Homologues of homocysteine S-methyltransferase protein (LOC_OS12G41390.1) = any of FRAEX38873_v2_000388450, FRAEX38873_v2_000051710, FRAEX38873_v2_000167110
Follows, from another pathway: Methionine S-methyltransferase
Leads on, in another pathway, to: Methionine S-methyltransferase

4. homoserine kinase
Reaction: homoserine + ATP → O-phospho-L-homoserine + ADP
Location: plastid stroma
Enzyme or catalyst: FRAEX38873_v2_000097350 [cytosol], homoserine kinase activity (EC 2.7.1.39)
Where:
  homoserine = L-homoserine
Follows, from another pathway: homoserine dehydrogenase
Leads on, in another pathway, to: threonine synthase

5. homocysteine S-methyltransferase
Reaction: LHCYS + AdoMet → AdoHcy + L-Met
Location: cytosol
Enzyme or catalyst: homocysteine S-methyltransferase
Where:
  AdoMet = S-adenosyl-L-methionine zwitterion
  AdoHcy = S-adenosyl-L-homocysteine zwitterion

Members (19): FRAEX38873_v2_000006550, FRAEX38873_v2_000016480, FRAEX38873_v2_000038590, FRAEX38873_v2_000051710, FRAEX38873_v2_000080150, FRAEX38873_v2_000097350, FRAEX38873_v2_000116940, FRAEX38873_v2_000116950, FRAEX38873_v2_000154110, FRAEX38873_v2_000164920, FRAEX38873_v2_000166150, FRAEX38873_v2_000167110, FRAEX38873_v2_000193820, FRAEX38873_v2_000249340, FRAEX38873_v2_000298960, FRAEX38873_v2_000320870, FRAEX38873_v2_000375500, FRAEX38873_v2_000388450, FRAEX38873_v2_000399300

These steps make up the pathway: Methionine biosynthesis II
Plant Reactome R-FEX-1119400; GO: L-methionine biosynthetic process (GO:0071265)

Parent pathway: Amino acid biosynthesis